EMBL GEMs Deinococcus misasensis DSM 22328: Citric Acid Cycle
Organism: Deinococcus misasensis DSM 22328
14 reactions and 21 genes.
The model file names no subsystems; reactions are grouped by the subsystem or pathway that their identifiers have in BiGG, VMH, KEGG or MetaCyc, so a group may be only a fragment of its pathway.

1. Oxoglutarate dehydrogenase (dihydrolipoamide S-succinyltransferase) (AKGDb), EC 2.3.1.61
   CoA + S Succinyldihydrolipoamide => Succinyl-CoA + Dihydrolipoamide  (cytosol)
   Genes: WP_034339333.1

2. Succinyl-CoA synthetase (ADP-forming) (SUCOAS), EC 6.2.1.5
   ATP + CoA + Succinate <=> ADP + Phosphate + Succinyl-CoA  (cytosol)
   Genes: WP_034337363.1 and WP_034337365.1

3. Fumarate reductase (FRD2)
   Fumarate + Menaquinol 8 => Menaquinone 8 + Succinate  (cytosol)
   Genes: WP_034346047.1 and WP_034346050.1 and WP_034346053.1 and WP_034346207.1

4. Fumarate reductase (FRD3), EC 1.3.99.1
   2-Demethylmenaquinol 8 + Fumarate => 2-Demethylmenaquinone 8 + Succinate  (cytosol)
   Genes: WP_034346047.1 and WP_034346050.1 and WP_034346053.1 and WP_034346207.1

5. Fumarase (FUM), EC 4.2.1.2
   Fumarate + H2O <=> L-Malate  (cytosol)
   Genes: WP_034342828.1

6. Malate dehydrogenase (MDH), EC 1.1.1.37
   L-Malate + NAD+ <=> H+ + NADH + Oxaloacetate  (cytosol)
   Genes: WP_034341462.1 or WP_034343381.1

7. Citrate synthase (CS), EC 2.3.3.3
   Acetyl-CoA + H2O + Oxaloacetate => Citrate + CoA + H+  (cytosol)
   Genes: WP_034339128.1 or WP_034344936.1 or WP_034344938.1

8. Aconitase (ACONT), EC 4.2.1.3
   Citrate <=> Isocitrate  (cytosol)
   Genes: WP_034337287.1 or (WP_034346109.1 and WP_051964321.1)

9. Aconitase (half-reaction B, Isocitrate hydro-lyase) (ACONTb), EC 4.2.1.3
   Cis-Aconitate + H2O <=> Isocitrate  (cytosol)
   Genes: WP_034337287.1

10. Isocitrate dehydrogenase (NADP) (ICDHyr), EC 1.1.1.42
   Isocitrate + NADP+ <=> 2-Oxoglutarate + CO2 + NADPH  (cytosol)
   Genes: WP_034346278.1

11. 2-Oxogluterate dehydrogenase (AKGDH), EC 2.3.1.61
   2-Oxoglutarate + CoA + NAD+ => CO2 + NADH + Succinyl-CoA  (cytosol)
   Genes: (WP_034339240.1 and WP_034339241.1 and WP_034339333.1) or (WP_034339241.1 and WP_034339333.1 and WP_034346379.1)

12. Aconitase (half-reaction A, Citrate hydro-lyase) (ACONTa), EC 4.2.1.3
   Citrate <=> Cis-Aconitate + H2O  (cytosol)
   Genes: WP_034337287.1

13. Citrate lyase (CITL), EC 4.1.3.6
   Citrate => Acetate + Oxaloacetate  (cytosol)
   Genes: WP_034342543.1

14. Succinate dehydrogenase (SUCD1), EC 1.3.5.1
   FADH2 + Fumarate => FAD + Succinate  (cytosol)
   Genes: WP_034346047.1 and WP_034346050.1 and WP_034346053.1 and WP_034346207.1

Genes: WP_034337287.1, WP_034346109.1, WP_051964321.1, WP_034339333.1, WP_034339240.1, WP_034339241.1, WP_034346379.1, WP_034342543.1, WP_034339128.1, WP_034344936.1, WP_034344938.1, WP_034346047.1, WP_034346050.1, WP_034346053.1, WP_034346207.1, WP_034342828.1, WP_034346278.1, WP_034341462.1, WP_034343381.1, WP_034337363.1, WP_034337365.1